Non-phosphorylated Entner-Doudoroff pathway in Brucella melitensis bv. 1 16M

Genome GCF_000007125.1 (Alphaproteobacteria); 5 of 11 orthologous groups present.

- Gld, Glucose 1-dehydrogenase (COG2303; EC 1.1.5.9): BME_RS00115 (WP_004684520.1, 494 aa), BME_RS06950 (WP_004683256.1, 560 aa), BME_RS11840 (WP_004682355.1, 532 aa), BME_RS14445 (WP_002966209.1, 544 aa), BME_RS16975 (WP_002970845.1, 45 aa)
- Gnl, Gluconolactonase (COG3386; EC 3.1.1.17): BME_RS09880 (WP_006014546.1, 291 aa), BME_RS11165 (WP_004682526.1, 290 aa)
- GntF, Gluconate kinase (COG1070; EC 2.7.1.12): BME_RS06975 (WP_004683247.1, 483 aa), BME_RS12295 (WP_005972474.1, 517 aa)
- Gad, Gluconate dehydratase (COG4948; EC 4.2.1.39): BME_RS04810 (WP_004683763.1, 326 aa), BME_RS08475 (WP_004684720.1, 425 aa), BME_RS08505 (WP_004684716.1, 372 aa)
- GckA, Glycerate 2-kinase (COG2379; EC 2.7.1.165): BME_RS07825 (WP_014489995.1, 383 aa)
Not found in this genome: Gdh (COG1063), GntK (COG3265), CutA (COG1529), CutB (COG1319), CutC (COG2080), GarK (COG1929)
